DTDP-L-rhamnose biosynthesis in Rhodosalinus halophilus

Class: Carbohydrate biosynthesis. Proteins placed by automatic annotation (unreviewed entries).

Member: dTDP-4-dehydrorhamnose 3,5-epimerase (EC 5.1.3.13). Genes: rfbC (DRV85_12280, A0A365U7P3)
  dTDP-4-dehydro-6-deoxy-alpha-D-glucose = dTDP-4-dehydro-beta-L-rhamnose [RHEA:16969]
Member: dTDP-4-dehydrorhamnose reductase (EC 1.1.1.133). Genes: rfbD (DRV85_12290, A0A365U9A3)
  dTDP-beta-L-rhamnose + NADP(+) = dTDP-4-dehydro-beta-L-rhamnose + NADPH + H(+) [RHEA:21796]
